L-asparagine biosynthesis in Eufriesea mexicana

Class: Amino-acid biosynthesis. Proteins placed by automatic annotation (unreviewed entries).

Sub-pathway: L-asparagine from L-aspartate (L-Gln route)
Step 1 of 1: asparagine synthase (glutamine-hydrolyzing) (EC 6.3.5.4). Genes: WN48_07507 (A0A310SSL3)
  L-aspartate + L-glutamine + ATP + H2O = L-asparagine + L-glutamate + AMP + diphosphate + H(+) [RHEA:12228]
